A KEGG organism pathway
Organism: Cellulomonas palmilytica (Prokaryotes > Bacteria > Actinomycetota > Cellulomonas)
Projected from a reference pathway through KEGG orthologs, so not all of it need apply to this organism.

## Genes
F1D97_07700: undecaprenyl/decaprenyl-phosphate alpha-N-acetylglucosaminyl 1-phosphate transferase [K02851; EC 2.7.8.33, 2.7.8.35]

Name of this pathway: O-Antigen repeat unit biosynthesis - Cellulomonas palmilytica
KEGG pathway cpal00542
Class: Metabolism > Glycan biosynthesis and metabolism

O-antigen is a repetitive glycan polymer synthesized as the most variable part in the lipopolysaccharide (LPS) biosynthesis (map00541). Structural diversity of O-antigen repeat units results from genetic diversity as summarized here for completely sequenced Escherichia coli genomes, many of which are for pathogenic strains.
